Glycolysis in Microbacterium rhizomatis

Class: Carbohydrate degradation. Proteins placed by automatic annotation (unreviewed entries).

Sub-pathway: D-glyceraldehyde 3-phosphate and glycerone phosphate from D-glucose
Step 2 of 4: glucose-6-phosphate isomerase (EC 5.3.1.9). Genes: pgi (F6B43_04245, A0A5J5J4B5), pgi (F6B43_06095, A0A5J5J556)
  alpha-D-glucose 6-phosphate = beta-D-fructose 6-phosphate [RHEA:11816]
Step 3 of 4: 6-phosphofructokinase (EC 2.7.1.11). Genes: pfkA (F6B43_05550, A0A5J5J7W1)
  beta-D-fructose 6-phosphate + ATP = beta-D-fructose 1,6-bisphosphate + ADP + H(+) [RHEA:16109]
Step 4 of 4: fructose-bisphosphate aldolase (EC 4.1.2.13). Genes: fbaA (F6B43_00070, A0A5J5J4W0)
  beta-D-fructose 1,6-bisphosphate = D-glyceraldehyde 3-phosphate + dihydroxyacetone phosphate [RHEA:14729]

Sub-pathway: D-glyceraldehyde 3-phosphate from glycerone phosphate
Step 1 of 1: triose-phosphate isomerase (EC 5.3.1.1). Genes: F6B43_12070 (A0A5J5J0T0), tpiA (F6B43_04275, A0A5J5J7K8)
  D-glyceraldehyde 3-phosphate = dihydroxyacetone phosphate [RHEA:18585]

Sub-pathway: pyruvate from D-glyceraldehyde 3-phosphate
Step 2 of 5: phosphoglycerate kinase (EC 2.7.2.3). Genes: pgk (F6B43_04280, A0A5J5J603)
  (2R)-3-phosphoglycerate + ATP = (2R)-3-phospho-glyceroyl phosphate + ADP [RHEA:14801]
Step 3 of 5: phosphoglycerate mutase (2,3-diphosphoglycerate-dependent) (EC 5.4.2.11); phosphoglycerate mutase (2,3-diphosphoglycerate-independent) (EC 5.4.2.12). Genes: gpmA (F6B43_08695, A0A5J5IYN6)
  (2R)-2-phosphoglycerate = (2R)-3-phosphoglycerate [RHEA:15901]
Step 4 of 5: phosphopyruvate hydratase (EC 4.2.1.11). Genes: eno (F6B43_18050, A0A5J5J019)
  (2R)-2-phosphoglycerate = phosphoenolpyruvate + H2O [RHEA:10164]
Step 5 of 5: pyruvate kinase (EC 2.7.1.40). Genes: pyk (F6B43_02690, A0A5J5J733)
  pyruvate + ATP = phosphoenolpyruvate + ADP + H(+) [RHEA:18157]
